Exopolysaccharide biosynthesis - Mycolicibacterium psychrotolerans
KEGG pathway mpsc00543
Organism: Mycolicibacterium psychrotolerans (Prokaryotes > Bacteria > Actinomycetota > Mycolicibacterium)
Derived from the reference map by orthology, which does not show that the pathway is active here.
Class: Metabolism > Glycan biosynthesis and metabolism

[Genes]
  MPSYJ_50100: hypothetical protein [K03208]
  wecA (MPSYJ_24970): decaprenyl-phosphate N-acetylglucosaminephosphotransferase [K02851; EC 2.7.8.33, 2.7.8.35]
  MPSYJ_00810: glycosyl transferase family 1 [K20999]
  MPSYJ_00980: glycosyl transferase family 1 [K20999]
